ADP-L-glycero-beta-D-manno-heptose biosynthesis in Hymenobacter sedentarius

Class: Nucleotide-sugar biosynthesis. Proteins placed by automatic annotation (unreviewed entries).

Sub-pathway: ADP-L-glycero-beta-D-manno-heptose from D-glycero-beta-D-manno-heptose 7-phosphate
Step 4 of 4: ADP-glyceromanno-heptose 6-epimerase (EC 5.1.3.20). Genes: hldD (AUC43_11300, A0A0U4BGF3)
  ADP-D-glycero-beta-D-manno-heptose = ADP-L-glycero-beta-D-manno-heptose [RHEA:17577]
